# RNA processing > pre-mRNA splicing > U6-associated LSm accessory ribonucleoprotein complex > component LSm7

Organism: Cardamine hirsuta
Source: MapMan bin assignment (PLAZA 5.0)

Genes assigned to this bin (1):
- CARHR146260

Identifier: 16.2.3.7
Parent bin: RNA processing > pre-mRNA splicing > U6-associated LSm accessory ribonucleoprotein complex
